Protein export - Serratia liquefaciens
KEGG pathway slq03060
Organism: Serratia liquefaciens (Prokaryotes > Bacteria > Enterobacteria > Serratia)
Projected from a reference pathway through KEGG orthologs, so not all of it need apply to this organism.
Only part of this genome's gene assignments is listed here.
Class: Genetic Information Processing > Folding, sorting and degradation

## Genes
- secA (M495_03210): preprotein translocase subunit SecA [K03070; EC 7.4.2.8]
- M495_24170: preprotein translocase subunit SecB [K03071]
- secD (M495_04540): preprotein translocase subunit SecD [K03072]
- secE (M495_25185): preprotein translocase subunit SecE [K03073]
- M495_04545: preprotein translocase subunit SecF [K03074]
- secG (M495_01755): preprotein translocase subunit SecG [K03075]
- secY (M495_22850): preprotein translocase subunit SecY [K03076]
- M495_19155: signal peptidase [K03100; EC 3.4.21.89]
- lspA (M495_02855): lipoprotein signal peptidase [K03101; EC 3.4.23.36]
- M495_03615: signal recognition particle protein Srp54 [K03106; EC 3.6.5.4]
- M495_00965: cell division protein FtsY [K03110]
- tatA (M495_01115): preprotein translocase subunit TatA [K03116]
- M495_01120: translocase [K03117]
- M495_01125: twin-arginine protein translocation system subunit TatC [K03118]
- yajC (M495_04535): preprotein translocase subunit YajC [K03210]
- M495_24870: membrane protein insertase [K03217]
- M495_05325: preprotein translocase subunit TatA [K03425]
- M495_03205: SecA regulator SecM [K13301]
